Folate Metabolism in Bacillus azotoformans LMG 9581
Subsystem of EMBL GEMs Bacillus azotoformans LMG 9581, a genome-scale metabolic model of Bacillus azotoformans LMG 9581. It holds 9 reactions and 9 genes.
The model file names no subsystems; reactions are grouped by the subsystem or pathway that their identifiers have in BiGG, VMH, KEGG or MetaCyc, so a group may be only a fragment of its pathway.

reaction | equation | compartment | EC | gene rule | PMID
DHFOR2: Dihydrofolate reductase | 7,8-Dihydrofolate + NADP+ <=> NADPH + Folate | cytosol | - | P9E47_RS20820 | -
GCALDD: Glycolaldehyde dehydrogenase | Glycolaldehyde + H2O + NAD+ => Glycolate + 2 H+ + NADH | cytosol | 1.2.1.21 | WP_003329161.1 or P9E47_RS05240 | -
HPPK: 2-amino-4-hydroxy-6-hydroxymethyldihydropteridine diphosphokinase | ATP + 2 Amino 4 hydroxy 6 hydroxymethyl 7 8 dihydropteridine => AMP + H+ + 2 Amino 4 hydroxy 6 hydroxymethyl 7 8 dihydropteridine diphosphate | cytosol | - | folK | -
FOLD3: Dihydropteroate synthase | 4-Aminobenzoate + 2 Amino 4 hydroxy 6 hydroxymethyl 7 8 dihydropteridine diphosphate => Dihydropteroate + Diphosphate | cytosol | 2.5.1.15 | WP_003330545.1 | -
MTHFD: Methylenetetrahydrofolate dehydrogenase (NADP) | 5,10-Methylenetetrahydrofolate + NADP+ <=> 5,10-Methenyltetrahydrofolate + NADPH | cytosol | 1.5.1.5 | folD | -
MTHFC: Methenyltetrahydrofolate cyclohydrolase | H2O + 5,10-Methenyltetrahydrofolate <=> 10-Formyltetrahydrofolate + H+ | cytosol | 3.5.4.9 | P9E47_RS05760 or folD | -
FTHFD: Formyltetrahydrofolate deformylase | 10-Formyltetrahydrofolate + H2O => Formate + H+ + 5,6,7,8-Tetrahydrofolate | cytosol | 3.5.1.10 | WP_003331586.1 | -
FTHFLi: Formate-tetrahydrofolate ligase | ATP + Formate + 5,6,7,8-Tetrahydrofolate => 10-Formyltetrahydrofolate + ADP + Phosphate | cytosol | 6.3.4.3 | P9E47_RS05760 | -
MTHFR3: 5 10 methylenetetrahydrofolatereductase  NADPH | 2 H+ + 5,10-Methylenetetrahydrofolate + NADPH => 5-Methyltetrahydrofolate + NADP+ | cytosol | 1.5.1.20 | WP_004431669.1 | -

Genes: P9E47_RS20820, WP_003330545.1, WP_003331586.1, P9E47_RS05760, WP_003329161.1, P9E47_RS05240, folK, folD, WP_004431669.1